D-ribose degradation in Bulleidia extructa W1219

Class: Carbohydrate metabolism. Proteins placed by automatic annotation (unreviewed entries).

Sub-pathway: D-ribose 5-phosphate from beta-D-ribopyranose
Step 2 of 2: ribokinase (EC 2.7.1.15). Genes: rbsK (HMPREF9013_0130, D2MNA6)
  D-ribose + ATP = D-ribose 5-phosphate + ADP + H(+) [RHEA:13697]
